Transport, Inner Membrane in Moraxella ovis 199 55
Subsystem of EMBL GEMs Moraxella ovis 199 55, a genome-scale metabolic model of Moraxella ovis 199 55. It holds 113 reactions and 41 genes.
The model file names no subsystems; reactions are grouped by the subsystem or pathway that their identifiers have in BiGG, VMH, KEGG or MetaCyc, so a group may be only a fragment of its pathway.

- 2-Acyl-sn-glycero-3-phosphoethanolamine (n-C12:0) [periplasm] => 2-Acyl-sn-glycero-3-phosphoethanolamine (n-C12:0) [cytosol]. 2-Acyl-sn-glycero-3-phosphoethanolamine (n-C12:0) transporter via facilitated diffusion (periplasm), no gene assigned.
- 2-Acyl-sn-glycero-3-phosphoethanolamine (n-C14:0) [periplasm] => 2-Acyl-sn-glycero-3-phosphoethanolamine (n-C14:0) [cytosol]. 2-Acyl-sn-glycero-3-phosphoethanolamine (n-C14:0) transporter via facilitated diffusion (periplasm), no gene assigned.
- 2-Acyl-sn-glycero-3-phosphoethanolamine (n-C14:1) [periplasm] => 2-Acyl-sn-glycero-3-phosphoethanolamine (n-C14:1) [cytosol]. 2-Acyl-sn-glycero-3-phosphoethanolamine (n-C14:1) transporter via facilitated diffusion (periplasm), no gene assigned.
- 2-Acyl-sn-glycero-3-phosphoethanolamine (n-C16:0) [periplasm] => 2-Acyl-sn-glycero-3-phosphoethanolamine (n-C16:0) [cytosol]. 2-Acyl-sn-glycero-3-phosphoethanolamine (n-C16:0) transporter via facilitated diffusion (periplasm), no gene assigned.
- 2-Acyl-sn-glycero-3-phosphoethanolamine (n-C16:1) [periplasm] => 2-Acyl-sn-glycero-3-phosphoethanolamine (n-C16:1) [cytosol]. 2-Acyl-sn-glycero-3-phosphoethanolamine (n-C16:1) transporter via facilitated diffusion (periplasm), no gene assigned.
- 2-Acyl-sn-glycero-3-phosphoethanolamine (n-C18:0) [periplasm] => 2-Acyl-sn-glycero-3-phosphoethanolamine (n-C18:0) [cytosol]. 2-Acyl-sn-glycero-3-phosphoethanolamine (n-C18:0) transporter via facilitated diffusion (periplasm), no gene assigned.
- 2-Acyl-sn-glycero-3-phosphoethanolamine (n-C18:1) [periplasm] => 2-Acyl-sn-glycero-3-phosphoethanolamine (n-C18:1) [cytosol]. 2-Acyl-sn-glycero-3-phosphoethanolamine (n-C18:1) transporter via facilitated diffusion (periplasm), no gene assigned.
- 2-Acyl-sn-glycero-3-phosphoglycerol (n-C12:0) [periplasm] => 2-Acyl-sn-glycero-3-phosphoglycerol (n-C12:0) [cytosol]. 2-Acyl-sn-glycero-3-phosphoglycerol (n-C12:0) transporter via facilitated diffusion (periplasm), no gene assigned.
- 2-Acyl-sn-glycero-3-phosphoglycerol (n-C14:0) [periplasm] => 2-Acyl-sn-glycero-3-phosphoglycerol (n-C14:0) [cytosol]. 2-Acyl-sn-glycero-3-phosphoglycerol (n-C14:0) transporter via facilitated diffusion (periplasm), no gene assigned.
- 2-Acyl-sn-glycero-3-phosphoglycerol (n-C14:1) [periplasm] => 2-Acyl-sn-glycero-3-phosphoglycerol (n-C14:1) [cytosol]. 2-Acyl-sn-glycero-3-phosphoglycerol (n-C14:1) transporter via facilitated diffusion (periplasm), no gene assigned.
- 2-Acyl-sn-glycero-3-phosphoglycerol (n-C16:0) [periplasm] => 2-Acyl-sn-glycero-3-phosphoglycerol (n-C16:0) [cytosol]. 2-Acyl-sn-glycero-3-phosphoglycerol (n-C16:0) transporter via facilitated diffusion (periplasm), no gene assigned.
- 2-Acyl-sn-glycero-3-phosphoglycerol (n-C16:1) [periplasm] => 2-Acyl-sn-glycero-3-phosphoglycerol (n-C16:1) [cytosol]. 2-Acyl-sn-glycero-3-phosphoglycerol (n-C16:1) transporter via facilitated diffusion (periplasm), no gene assigned.
- 2-Acyl-sn-glycero-3-phosphoglycerol (n-C18:0) [periplasm] => 2-Acyl-sn-glycero-3-phosphoglycerol (n-C18:0) [cytosol]. 2-Acyl-sn-glycero-3-phosphoglycerol (n-C18:0) transporter via facilitated diffusion (periplasm), no gene assigned.
- 2-Acyl-sn-glycero-3-phosphoglycerol (n-C18:1) [periplasm] => 2-Acyl-sn-glycero-3-phosphoglycerol (n-C18:1) [cytosol]. 2-Acyl-sn-glycero-3-phosphoglycerol (n-C18:1) transporter via facilitated diffusion (periplasm), no gene assigned.
- H+ [periplasm] + 3-Methylbutanoic acid [periplasm] => H+ [cytosol] + 3-Methylbutanoic acid [cytosol]. H+/Isovalerate symport (periplasm), encoded by WP_063513628.1.
- Sodium [periplasm] + 3-Methylbutanoic acid [periplasm] => Sodium [cytosol] + 3-Methylbutanoic acid [cytosol]. Na+/Isovalerate symport (periplasm), encoded by WP_063513628.1.
- H+ [periplasm] + 4-Hydroxyphenylacetate [periplasm] => H+ [cytosol] + 4-Hydroxyphenylacetate [cytosol]. 4 hydroxyphenylacetate transport in via proton symport periplasm, encoded by WP_063514405.1.
- Acetoacetate [periplasm] + H+ [periplasm] <=> Acetoacetate [cytosol] + H+ [cytosol]. Acetoacetate transport via proton symport  (periplasm), encoded by WP_063514095.1.
- Acetate [periplasm] + H+ [periplasm] <=> Acetate [cytosol] + H+ [cytosol]. Acetate reversible transport via proton symport (periplasm), encoded by WP_063513628.1.
- Acetate [periplasm] + Sodium [periplasm] <=> Acetate [cytosol] + Sodium [cytosol]. Na+/Acetate symport (periplasm), encoded by WP_063513628.1.
- Adenine [periplasm] + H+ [periplasm] <=> Adenine [cytosol] + H+ [cytosol]. Adenine transport via proton symport (reversible) (periplasm), encoded by WP_046696703.1.
- Arsenite [cytosol] + Sodium [periplasm] => Sodium [cytosol] + Arsenite [periplasm]. Arsenite transporter via sodium antiport (periplasm), encoded by WP_063514838.1.
- L-Aspartate [periplasm] + H+ [periplasm] => L-Aspartate [cytosol] + H+ [cytosol]. L-aspartate transport in via proton symport (periplasm), encoded by WP_063513640.1.
- Butyrate (n-C4:0) [periplasm] + H+ [periplasm] <=> Butyrate (n-C4:0) [cytosol] + H+ [cytosol]. Butyrate transport via proton symport, reversible (periplasm), encoded by WP_063513628.1 or WP_063514095.1.
- Butyrate (n-C4:0) [periplasm] + Sodium [periplasm] => Butyrate (n-C4:0) [cytosol] + Sodium [cytosol]. Butyrate transport via sodium symport (periplasm), encoded by WP_063513628.1.
- H+ [periplasm] + Benzoate [periplasm] => H+ [cytosol] + Benzoate [cytosol]. Benzoate transport in via proton symport (periplasm), encoded by WP_063514715.1.
- Choline [periplasm] + H+ [periplasm] => Choline [cytosol] + H+ [cytosol]. Choline transport via proton symport (periplasm), encoded by WP_063514118.1 or WP_063514127.1.
- CO2 [periplasm] <=> CO2 [cytosol]. CO2 transporter via diffusion (periplasm), spontaneous (no gene).
- L-Carnitine [periplasm] + H+ [periplasm] <=> L-Carnitine [cytosol] + H+ [cytosol]. L-carnitine outward transport (H+ antiport), encoded by WP_084260628.1.
- ATP [cytosol] + L-Cysteine [cytosol] + H2O [cytosol] => ADP [cytosol] + H+ [cytosol] + Phosphate [cytosol] + L-Cysteine [periplasm]. L-cysteine export via ABC system (cytoplasm to periplasm) (EC 3.6.3.21), encoded by WP_084260630.1 and WP_084260631.1.
- L-Cysteine [cytosol] => L-Cysteine [periplasm]. L-cysteine export via facilitated transport, encoded by WP_063514156.1.
- D-Alanine [periplasm] + H+ [periplasm] => D-Alanine [cytosol] + H+ [cytosol]. D-alanine transport in via proton symport (periplasm), no gene assigned.
- Ethanol [periplasm] <=> Ethanol [cytosol]. Ethanol reversible transport via diffusion (periplasm), spontaneous (no gene).
- GTP [cytosol] + H2O [cytosol] + Fe2+ [periplasm] => Fe2+ [cytosol] + GDP [cytosol] + H+ [cytosol] + Phosphate [cytosol]. Iron (II) transport via ABC system (GTP) (periplasm), encoded by WP_036361891.1.
- GTP [cytosol] + H2O [cytosol] + Fe3+ [periplasm] => Fe3+ [cytosol] + GDP [cytosol] + H+ [cytosol] + Phosphate [cytosol]. Iron (III) transport via ABC system (GTP) (periplasm), encoded by WP_036361891.1.
- ATP [cytosol] + Enterochelin [cytosol] + H2O [cytosol] => ADP [cytosol] + H+ [cytosol] + Phosphate [cytosol] + Enterochelin [periplasm]. Enterochelin transport2 via ABC system periplasm, encoded by WP_084260625.1.
- Formate [cytosol] => Formate [periplasm]. Formate transport via diffusion (cytoplasm to periplasm), no gene assigned.
- D-Glucuronate [periplasm] + H+ [periplasm] <=> D-Glucuronate [cytosol] + H+ [cytosol]. D-glucuronate transport via proton symport, reversible (periplasm), no gene assigned.
- L-Glutamate [periplasm] + H+ [periplasm] <=> L-Glutamate [cytosol] + H+ [cytosol]. L-glutamate transport via proton symport, reversible (periplasm), encoded by WP_063513640.1.
- L-Glutamate [periplasm] + Sodium [periplasm] => L-Glutamate [cytosol] + Sodium [cytosol]. Na+/glutamate symport (periplasm), encoded by WP_063514726.1.
- Glycolate [periplasm] + H+ [periplasm] <=> Glycolate [cytosol] + H+ [cytosol]. Glycolate transport via proton symport, reversible (periplasm), encoded by WP_063514300.1.
- ATP [cytosol] + Reduced glutathione [cytosol] + H2O [cytosol] => ADP [cytosol] + H+ [cytosol] + Phosphate [cytosol] + Reduced glutathione [periplasm]. Glutathione export via ABC system (cytoplasm to periplasm), encoded by WP_084260630.1 and WP_084260631.1.
- Guanine [periplasm] <=> Guanine [cytosol]. Guanine transport via diffusion (periplasm), no gene assigned.
- H2O [periplasm] <=> H2O [cytosol]. H2O transport via diffusion (periplasm), spontaneous (no gene).
- H2 [periplasm] <=> H2 [cytosol]. Hydrogen transport diffusion (periplasm), spontaneous (no gene).
- H+ [periplasm] + Hexanoate (n-C6:0) [periplasm] <=> H+ [cytosol] + Hexanoate (n-C6:0) [cytosol]. Hexanoate transport via proton symport, reversible (periplasm), encoded by WP_063514095.1.
- Hypoxanthine [periplasm] <=> Hypoxanthine [cytosol]. Hypoxanthine transport (periplasm), no gene assigned.
- H+ [cytosol] + Indole [cytosol] => H+ [periplasm] + Indole [periplasm]. Indole transport via proton symport, irreversible (periplasm), encoded by WP_063514993.1 or (WP_063514163.1 and WP_063514993.1) or (WP_063514163.1 and WP_063514369.1 and WP_063514993.1).
- ATP [cytosol] + H2O [cytosol] + KDO(2)-lipid IV(A) [cytosol] => ADP [cytosol] + H+ [cytosol] + Phosphate [cytosol] + KDO(2)-lipid IV(A) [periplasm]. KDO(2)-lipid IV A transport via ABC system (periplasm), encoded by WP_063514237.1 or WP_084260660.1.
- L-alanine-L-glutamate [periplasm] + H+ [periplasm] => L-alanine-L-glutamate [cytosol] + H+ [cytosol]. L-alanyl-L-glutamate transport in via proton symport (periplasm), no gene assigned.
- Methanol [periplasm] <=> Methanol [cytosol]. Methanol reversible transport via diffusion (periplasm), spontaneous (no gene).
- ATP [cytosol] + H2O [cytosol] + Methanesulfonate [periplasm] => ADP [cytosol] + H+ [cytosol] + Methanesulfonate [cytosol] + Phosphate [cytosol]. Methanesulfonate transport via ABC system (periplasm), no gene assigned.
- H+ [periplasm] + Nitrate [periplasm] => H+ [cytosol] + Nitrate [cytosol]. Nitrate transport in via proton symport (periplasm), encoded by WP_063513512.1.
- ATP [cytosol] + H2O [cytosol] + 1,2-didodecanoyl-sn-glycerol 3-phosphate [cytosol] => ADP [cytosol] + H+ [cytosol] + Phosphate [cytosol] + 1,2-didodecanoyl-sn-glycerol 3-phosphate [periplasm]. Phosphatidate transport via ABC system (n-C12:0, periplasm), encoded by WP_063514237.1 or WP_084260660.1.
- ATP [cytosol] + H2O [cytosol] + 1,2-ditetradecanoyl-sn-glycerol 3-phosphate [cytosol] => ADP [cytosol] + H+ [cytosol] + Phosphate [cytosol] + 1,2-ditetradecanoyl-sn-glycerol 3-phosphate [periplasm]. Phosphatidate transport via ABC system (n-C14:0, periplasm), encoded by WP_063514237.1 or WP_084260660.1.
- ATP [cytosol] + H2O [cytosol] + 1,2-ditetradec-7-enoyl-sn-glycerol 3-phosphate [cytosol] => ADP [cytosol] + H+ [cytosol] + Phosphate [cytosol] + 1,2-ditetradec-7-enoyl-sn-glycerol 3-phosphate [periplasm]. Phosphatidate transport via ABC system (n-C14:1, periplasm), encoded by WP_063514237.1 or WP_084260660.1.
- ATP [cytosol] + H2O [cytosol] + 1,2-dihexadecanoyl-sn-glycerol 3-phosphate [cytosol] => ADP [cytosol] + H+ [cytosol] + Phosphate [cytosol] + 1,2-dihexadecanoyl-sn-glycerol 3-phosphate [periplasm]. Phosphatidate transport via ABC system (n-C16:0, periplasm), encoded by WP_063514237.1 or WP_084260660.1.
- ATP [cytosol] + H2O [cytosol] + 1,2-dihexadec-9-enoyl-sn-glycerol 3-phosphate [cytosol] => ADP [cytosol] + H+ [cytosol] + Phosphate [cytosol] + 1,2-dihexadec-9-enoyl-sn-glycerol 3-phosphate [periplasm]. Phosphatidate transport via ABC system (n-C16:1, periplasm), encoded by WP_063514237.1 or WP_084260660.1.
- ATP [cytosol] + H2O [cytosol] + 1,2-dioctadecanoyl-sn-glycerol 3-phosphate [cytosol] => ADP [cytosol] + H+ [cytosol] + Phosphate [cytosol] + 1,2-dioctadecanoyl-sn-glycerol 3-phosphate [periplasm]. Phosphatidate transport via ABC system (n-C18:0, periplasm), encoded by WP_063514237.1 or WP_084260660.1.
- ATP [cytosol] + H2O [cytosol] + 1,2-dioctadec-11-enoyl-sn-glycerol 3-phosphate [cytosol] => ADP [cytosol] + H+ [cytosol] + Phosphate [cytosol] + 1,2-dioctadec-11-enoyl-sn-glycerol 3-phosphate [periplasm]. Phosphatidate transport via ABC system (n-C18:1, periplasm), encoded by WP_063514237.1 or WP_084260660.1.
- ATP [cytosol] + H2O [cytosol] + Phosphatidylethanolamine (didodecanoyl, n-C12:0) [cytosol] => ADP [cytosol] + H+ [cytosol] + Phosphate [cytosol] + Phosphatidylethanolamine (didodecanoyl, n-C12:0) [periplasm]. Phosphatidylethanolamine transport via ABC system (n-C12:0, periplasm), encoded by WP_063514237.1 or WP_084260660.1.
- ATP [cytosol] + H2O [cytosol] + Phosphatidylethanolamine (ditetradecanoyl, n-C14:0) [cytosol] => ADP [cytosol] + H+ [cytosol] + Phosphate [cytosol] + Phosphatidylethanolamine (ditetradecanoyl, n-C14:0) [periplasm]. Phosphatidylethanolamine transport via ABC system (n-C14:0, periplasm), encoded by WP_063514237.1 or WP_084260660.1.
- ATP [cytosol] + H2O [cytosol] + Phosphatidylethanolamine (ditetradec-7-enoyl, n-C14:1) [cytosol] => ADP [cytosol] + H+ [cytosol] + Phosphate [cytosol] + Phosphatidylethanolamine (ditetradec-7-enoyl, n-C14:1) [periplasm]. Phosphatidylethanolamine transport via ABC system (n-C14:1, periplasm), encoded by WP_063514237.1 or WP_084260660.1.
- ATP [cytosol] + H2O [cytosol] + Phosphatidylethanolamine (dihexadecanoyl, n-C16:0) [cytosol] => ADP [cytosol] + H+ [cytosol] + Phosphate [cytosol] + Phosphatidylethanolamine (dihexadecanoyl, n-C16:0) [periplasm]. Phosphatidylethanolamine transport via ABC system (n-C16:0, periplasm), encoded by WP_063514237.1 or WP_084260660.1.
- ATP [cytosol] + H2O [cytosol] + Phosphatidylethanolamine (dihexadec-9enoyl, n-C16:1) [cytosol] => ADP [cytosol] + H+ [cytosol] + Phosphate [cytosol] + Phosphatidylethanolamine (dihexadec-9enoyl, n-C16:1) [periplasm]. Phosphatidylethanolamine transport via ABC system (n-C16:1, periplasm), encoded by WP_063514237.1 or WP_084260660.1.
- ATP [cytosol] + H2O [cytosol] + Phosphatidylethanolamine (dioctadecanoyl, n-C18:0) [cytosol] => ADP [cytosol] + H+ [cytosol] + Phosphate [cytosol] + Phosphatidylethanolamine (dioctadecanoyl, n-C18:0) [periplasm]. Phosphatidylethanolamine transport via ABC system (n-C18:0, periplasm), encoded by WP_063514237.1 or WP_084260660.1.
- ATP [cytosol] + H2O [cytosol] + Phosphatidylethanolamine (dioctadec-11-enoyl, n-C18:1) [cytosol] => ADP [cytosol] + H+ [cytosol] + Phosphate [cytosol] + Phosphatidylethanolamine (dioctadec-11-enoyl, n-C18:1) [periplasm]. Phosphatidylethanolamine transport via ABC system (n-C18:1, periplasm), encoded by WP_063514237.1 or WP_084260660.1.
- ATP [cytosol] + H2O [cytosol] + Phosphatidylglycerol (didodecanoyl, n-C12:0) [cytosol] => ADP [cytosol] + H+ [cytosol] + Phosphate [cytosol] + Phosphatidylglycerol (didodecanoyl, n-C12:0) [periplasm]. Phosphatidylglycerol transport via ABC system (n-C12:0, periplasm), encoded by WP_063514237.1 or WP_084260660.1.
- ATP [cytosol] + H2O [cytosol] + Phosphatidylglycerol (ditetradecanoyl, n-C14:0) [cytosol] => ADP [cytosol] + H+ [cytosol] + Phosphate [cytosol] + Phosphatidylglycerol (ditetradecanoyl, n-C14:0) [periplasm]. Phosphatidylglycerol transport via ABC system (n-C14:0, periplasm), encoded by WP_063514237.1 or WP_084260660.1.
- ATP [cytosol] + H2O [cytosol] + Phosphatidylglycerol (ditetradec-7-enoyl, n-C14:1) [cytosol] => ADP [cytosol] + H+ [cytosol] + Phosphate [cytosol] + Phosphatidylglycerol (ditetradec-7-enoyl, n-C14:1) [periplasm]. Phosphatidylglycerol transport via ABC system (n-C14:1, periplasm), encoded by WP_063514237.1 or WP_084260660.1.
- ATP [cytosol] + H2O [cytosol] + Phosphatidylglycerol (dihexadecanoyl, n-C16:0) [cytosol] => ADP [cytosol] + H+ [cytosol] + Phosphate [cytosol] + Phosphatidylglycerol (dihexadecanoyl, n-C16:0) [periplasm]. Phosphatidylglycerol transport via ABC system (n-C16:0, periplasm), encoded by WP_063514237.1 or WP_084260660.1.
- ATP [cytosol] + H2O [cytosol] + Phosphatidylglycerol (dihexadec-9-enoyl, n-C16:1) [cytosol] => ADP [cytosol] + H+ [cytosol] + Phosphate [cytosol] + Phosphatidylglycerol (dihexadec-9-enoyl, n-C16:1) [periplasm]. Phosphatidylglycerol transport via ABC system (n-C16:1, periplasm), encoded by WP_063514237.1 or WP_084260660.1.
- ATP [cytosol] + H2O [cytosol] + Phosphatidylglycerol (dioctadecanoyl, n-C18:0) [cytosol] => ADP [cytosol] + H+ [cytosol] + Phosphate [cytosol] + Phosphatidylglycerol (dioctadecanoyl, n-C18:0) [periplasm]. Phosphatidylglycerol transport via ABC system (n-C18:0, periplasm), encoded by WP_063514237.1 or WP_084260660.1.
- ATP [cytosol] + H2O [cytosol] + Phosphatidylglycerol (dioctadec-11-enoyl, n-C18:1) [cytosol] => ADP [cytosol] + H+ [cytosol] + Phosphate [cytosol] + Phosphatidylglycerol (dioctadec-11-enoyl, n-C18:1) [periplasm]. Phosphatidylglycerol transport via ABC system (n-C18:1, periplasm), encoded by WP_063514237.1 or WP_084260660.1.
- ATP [cytosol] + H2O [cytosol] + Phosphatidylglycerophosphate (didodecanoyl, n-C12:0) [cytosol] => ADP [cytosol] + H+ [cytosol] + Phosphate [cytosol] + Phosphatidylglycerophosphate (didodecanoyl, n-C12:0) [periplasm]. Phosphatidylglycerophosphate transport via ABC system (n-C12:0, periplasm), encoded by WP_063514237.1 or WP_084260660.1.
- ATP [cytosol] + H2O [cytosol] + Phosphatidylglycerophosphate (ditetradecanoyl, n-C14:0) [cytosol] => ADP [cytosol] + H+ [cytosol] + Phosphate [cytosol] + Phosphatidylglycerophosphate (ditetradecanoyl, n-C14:0) [periplasm]. Phosphatidylglycerophosphate transport via ABC system (n-C14:0, periplasm), encoded by WP_063514237.1 or WP_084260660.1.
- ATP [cytosol] + H2O [cytosol] + Phosphatidylglycerophosphate (ditetradec-7-enoyl, n-C14:1) [cytosol] => ADP [cytosol] + H+ [cytosol] + Phosphate [cytosol] + Phosphatidylglycerophosphate (ditetradec-7-enoyl, n-C14:1) [periplasm]. Phosphatidylglycerophosphate transport via ABC system (n-C14:1, periplasm), encoded by WP_063514237.1 or WP_084260660.1.
- ATP [cytosol] + H2O [cytosol] + Phosphatidylglycerophosphate (dihexadecanoyl, n-C16:0) [cytosol] => ADP [cytosol] + H+ [cytosol] + Phosphate [cytosol] + Phosphatidylglycerophosphate (dihexadecanoyl, n-C16:0) [periplasm]. Phosphatidylglycerophosphate transport via ABC system (n-C16:0, periplasm), encoded by WP_063514237.1 or WP_084260660.1.
- ATP [cytosol] + H2O [cytosol] + Phosphatidylglycerophosphate (dihexadec-9-enoyl, n-C16:1) [cytosol] => ADP [cytosol] + H+ [cytosol] + Phosphate [cytosol] + Phosphatidylglycerophosphate (dihexadec-9-enoyl, n-C16:1) [periplasm]. Phosphatidylglycerophosphate transport via ABC system (n-C16:1, periplasm), encoded by WP_063514237.1 or WP_084260660.1.
- ATP [cytosol] + H2O [cytosol] + Phosphatidylglycerophosphate (dioctadecanoyl, n-C18:0) [cytosol] => ADP [cytosol] + H+ [cytosol] + Phosphate [cytosol] + Phosphatidylglycerophosphate (dioctadecanoyl, n-C18:0) [periplasm]. Phosphatidylglycerophosphate transport via ABC system (n-C18:0, periplasm), encoded by WP_063514237.1 or WP_084260660.1.
- ATP [cytosol] + H2O [cytosol] + Phosphatidylglycerophosphate (dioctadec-11-enoyl, n-C18:1) [cytosol] => ADP [cytosol] + H+ [cytosol] + Phosphate [cytosol] + Phosphatidylglycerophosphate (dioctadec-11-enoyl, n-C18:1) [periplasm]. Phosphatidylglycerophosphate transport via ABC system (n-C18:1, periplasm), encoded by WP_063514237.1 or WP_084260660.1.
- ATP [cytosol] + H2O [cytosol] + Protoheme [cytosol] => ADP [cytosol] + H+ [cytosol] + Phosphate [cytosol] + Protoheme [periplasm]. Protoheme transport via ABC system (periplasm) (EC 3.6.3.41), encoded by (WP_036363174.1 and WP_063513880.1 and WP_063514075.1) or (WP_063513517.1 and WP_063513660.1 and WP_063513661.1).
- Sodium [periplasm] + (R)-Pantothenate [periplasm] => Sodium [cytosol] + (R)-Pantothenate [cytosol]. Pantothenate sodium symporter (periplasm), encoded by WP_063513315.1.
- H+ [periplasm] + Propionate (n-C3:0) [periplasm] => H+ [cytosol] + Propionate (n-C3:0) [cytosol]. H+/Propionate symporter (periplasm), encoded by WP_063513628.1.
- Sodium [periplasm] + Propionate (n-C3:0) [periplasm] => Sodium [cytosol] + Propionate (n-C3:0) [cytosol]. Na+/Propionate symporter (periplasm), encoded by WP_063513628.1.
- ATP [cytosol] + H2O [cytosol] + L-Prolinylglycine [periplasm] => ADP [cytosol] + H+ [cytosol] + Phosphate [cytosol] + L-Prolinylglycine [cytosol]. L-Prolinylglycine (Pro-Gly) transport via ABC system (periplasm), no gene assigned.
- H+ [periplasm] + L-Proline [periplasm] <=> H+ [cytosol] + L-Proline [cytosol]. L-proline reversible transport via proton symport (periplasm), encoded by WP_084260628.1.
- H+ [periplasm] + Putrescine [periplasm] => H+ [cytosol] + Putrescine [cytosol]. Putrescine transport in via proton symport, encoded by WP_063514433.1.
- H+ [periplasm] + Pyruvate [periplasm] <=> H+ [cytosol] + Pyruvate [cytosol]. Pyruvate reversible transport via proton symport (periplasm), encoded by WP_063513628.1.
- Sodium [periplasm] + Pyruvate [periplasm] => Sodium [cytosol] + Pyruvate [cytosol]. Pyruvate transport via sodium symport, encoded by WP_063513628.1.
- ATP [cytosol] + H2O [cytosol] + Salmochelin-S4 [cytosol] => ADP [cytosol] + H+ [cytosol] + Phosphate [cytosol] + Salmochelin-S4 [periplasm]. Salmochelin S4 transport via ABC system periplasm, encoded by WP_084260625.1.
- Sodium [periplasm] + L-Serine [periplasm] => Sodium [cytosol] + L-Serine [cytosol]. L-serine via sodium symport (periplasm), encoded by WP_063513268.1.
- ATP [cytosol] + H2O [cytosol] + Taurine [periplasm] => ADP [cytosol] + H+ [cytosol] + Phosphate [cytosol] + Taurine [cytosol]. Taurine transport via ABC system (periplasm) (EC 3.6.3.36), no gene assigned.
- H+ [periplasm] + L-Threonine [periplasm] <=> H+ [cytosol] + L-Threonine [cytosol]. L-threonine reversible transport via proton symport (periplasm), no gene assigned.
- Sodium [periplasm] + L-Threonine [periplasm] => Sodium [cytosol] + L-Threonine [cytosol]. L-threonine  via sodium symport (periplasm), encoded by WP_063513268.1.
- H+ [periplasm] + L-Tyrosine [periplasm] <=> H+ [cytosol] + L-Tyrosine [cytosol]. L-tyrosine reversible transport via proton symport (periplasm), encoded by WP_084260597.1 or WP_084260598.1.
- H+ [periplasm] + Uracil [periplasm] => H+ [cytosol] + Uracil [cytosol]. Uracil transport in via proton symport (periplasm), encoded by WP_063513603.1.
- L-Arabinose [periplasm] + H+ [periplasm] <=> L-Arabinose [cytosol] + H+ [cytosol]. L-arabinose transport via proton symport (periplasm), no gene assigned.
- L-Arabinose [cytosol] + H+ [periplasm] => H+ [cytosol] + L-Arabinose [periplasm]. L-arabinose transport via proton antiport (periplasm), encoded by WP_084260750.1.
- ATP [cytosol] + H2O [cytosol] + L-Arginine [periplasm] => ADP [cytosol] + L-Arginine [cytosol] + H+ [cytosol] + Phosphate [cytosol]. L-arginine transport via ABC system (periplasm) (EC 3.6.3.21), no gene assigned.
- L-Arginine [cytosol] + H+ [periplasm] => H+ [cytosol] + L-Arginine [periplasm]. L-arginine transport out via proton antiport (cytoplasm to periplasm), encoded by WP_063514366.1.
- H+ [periplasm] + Arsenate [periplasm] <=> Arsenate [cytosol] + H+ [cytosol]. Arsenate reversible transport via symport (periplasm), no gene assigned.
- Arsenate [cytosol] + Sodium [periplasm] => Sodium [cytosol] + Arsenate [periplasm]. Arsenate transporter via sodium antiport (periplasm), encoded by WP_063514838.1.
- D-Carnitine [periplasm] + H+ [periplasm] <=> D-Carnitine [cytosol] + H+ [cytosol]. D-carnitine outward transport (H+ antiport), encoded by WP_084260628.1.
- D-Carnitine [cytosol] + L-Carnitine [periplasm] => L-Carnitine [cytosol] + D-Carnitine [periplasm]. L-carnitine/D-carnitine antiporter (periplasm), no gene assigned.
- H+ [periplasm] + D Arabinose [periplasm] => H+ [cytosol] + D Arabinose [cytosol]. D-arabinose transport via proton symport (periplasm), no gene assigned.
- H+ [periplasm] + D Arabinose [cytosol] => H+ [cytosol] + D Arabinose [periplasm]. D-arabinose transport via proton antiport (periplasm), encoded by WP_084260750.1.
- Lactose [cytosol] + H+ [periplasm] => H+ [cytosol] + Lactose [periplasm]. Lactose transport via proton aniport (periplasm), encoded by WP_084260750.1.
- H+ [periplasm] + Lactose [periplasm] <=> H+ [cytosol] + Lactose [cytosol]. Lactose transport via proton symport (periplasm), no gene assigned.
- ATP [cytosol] + H2O [cytosol] + L-Lysine [periplasm] => ADP [cytosol] + H+ [cytosol] + L-Lysine [cytosol] + Phosphate [cytosol]. L-lysine transport via ABC system (periplasm) (EC 3.6.3.21), encoded by WP_063514772.1 and WP_063514774.1 and WP_063514776.1 and WP_063514777.1.
- L-Lysine [cytosol] + H+ [periplasm] => H+ [cytosol] + L-Lysine [periplasm]. L-lysine transport out via proton antiport (cytoplasm to periplasm), encoded by WP_063514366.1.
- H+ [periplasm] + Melibiose [periplasm] => H+ [cytosol] + Melibiose [cytosol]. Melibiose transport in via symport (periplasm), no gene assigned.
- Melibiose [cytosol] + H+ [periplasm] => H+ [cytosol] + Melibiose [periplasm]. Melibiose transport in via antiport (periplasm), encoded by WP_084260750.1.

Genes: WP_063513628.1, WP_063514405.1, WP_063514095.1, WP_046696703.1, WP_084260750.1, WP_063514366.1, WP_063514838.1, WP_063513640.1, WP_063514715.1, WP_063514118.1, WP_063514127.1, WP_084260628.1, WP_084260630.1, WP_084260631.1, WP_063514156.1, WP_036361891.1, WP_084260625.1, WP_063514726.1, WP_063514300.1, WP_063514993.1, WP_063514163.1, WP_063514369.1, WP_063514237.1, WP_084260660.1, WP_063514772.1, WP_063514774.1, WP_063514776.1, WP_063514777.1, WP_063513512.1, WP_036363174.1, WP_063513880.1, WP_063514075.1, WP_063513517.1, WP_063513660.1, WP_063513661.1, WP_063513315.1, WP_063514433.1, WP_063513268.1, WP_084260597.1, WP_084260598.1, WP_063513603.1